Pathway: Pentose phosphate pathway - Temnothorax americanus
KEGG pathway tame00030
Organism: Temnothorax americanus (Eukaryotes > Animals > Insects > Hymenoptera)
Genes are placed on KEGG's reference pathway by orthology. The organism may not use every step.
Only part of this genome's gene assignments is listed here.
Class: Metabolism > Carbohydrate metabolism

The pentose phosphate pathway is a process of glucose turnover that produces NADPH as reducing equivalents and pentoses as essential parts of nucleotides. There are two different phases in the pathway. One is irreversible oxidative phase in which glucose-6P is converted to ribulose-5P by oxidative decarboxylation, and NADPH is generated. The other is reversible non-oxidative phase in which phosphorylated sugars are interconverted to generate xylulose-5P, ribulose-5P, and ribose-5P. Phosphoribosyl pyrophosphate (PRPP) formed from ribose-5P is an activated compound used in the biosynthesis of histidine and purine/pyrimidine nucleotides. This pathway map also shows the Entner-Doudoroff pathway where 6-P-gluconate is dehydrated and then cleaved into pyruvate and glyceraldehyde-3P.

Pentose phosphate pathway, oxidative phase, glucose-6P => ribulose-5P (module M00006, complete in this genome)
(1) beta-D-Glucose 6-phosphate => D-Glucono-1,5-lactone 6-phosphate. beta-D-Glucose 6-phosphate + NADP+ <=> D-Glucono-1,5-lactone 6-phosphate + NADPH + H+ (R02736, EC 1.1.1.363, 1.1.1.49). Catalysed by glucose-6-phosphate 1-dehydrogenase: Zw (143906199). Alternatively: beta-D-Glucose 6-phosphate + NAD+ <=> D-Glucono-1,5-lactone 6-phosphate + NADH + H+ (R10907, EC 1.1.1.363). Catalysed by glucose-6-phosphate 1-dehydrogenase: Zw.
(2) D-Glucono-1,5-lactone 6-phosphate => 6-Phospho-D-gluconate. D-Glucono-1,5-lactone 6-phosphate + H2O <=> 6-Phospho-D-gluconate (R02035, EC 3.1.1.31). Catalysed by 6-phosphogluconolactonase: Pgls (143905000).
(3) 6-Phospho-D-gluconate => D-Ribulose 5-phosphate. 6-Phospho-D-gluconate + NADP+ <=> D-Ribulose 5-phosphate + CO2 + NADPH + H+ (R01528, EC 1.1.1.44). Catalysed by 6-phosphogluconate dehydrogenase: Pgd (143907885). Alternatively: 6-Phospho-D-gluconate + NAD+ <=> D-Ribulose 5-phosphate + CO2 + NADH + H+ (R10221, EC 1.1.1.343). Catalysed by 6-phosphogluconate dehydrogenase: Pgd.

Pentose phosphate pathway (Pentose phosphate cycle) (module M00004, partly present)
(1) beta-D-Glucose 6-phosphate => D-Glucono-1,5-lactone 6-phosphate. Reaction R02736 (Zw), as in step 1 of module M00006. Alternatively: Reaction R10907 (Zw), as in step 1 of module M00006.
(2) D-Glucono-1,5-lactone 6-phosphate => 6-Phospho-D-gluconate. Reaction R02035 (Pgls), as in step 2 of module M00006.
(3) 6-Phospho-D-gluconate => D-Ribulose 5-phosphate. Reaction R01528 (Pgd), as in step 3 of module M00006. Alternatively: Reaction R10221 (Pgd), as in step 3 of module M00006.
(4) D-Ribulose 5-phosphate <=> D-Xylulose 5-phosphate. Reaction R01529.
(5) From the product of step 3: D-Ribulose 5-phosphate <=> D-Ribose 5-phosphate. Reaction R01056.
(6) D-Ribose 5-phosphate + D-Xylulose 5-phosphate <=> Sedoheptulose 7-phosphate + D-Glyceraldehyde 3-phosphate. Sedoheptulose 7-phosphate + D-Glyceraldehyde 3-phosphate <=> D-Ribose 5-phosphate + D-Xylulose 5-phosphate (R01641, EC 2.2.1.1). Catalysed by transketolase: 143906322.
(7) Sedoheptulose 7-phosphate + D-Glyceraldehyde 3-phosphate <=> D-Erythrose 4-phosphate + D-Fructose 6-phosphate (R08575, EC 2.2.1.2). Catalysed by transaldolase: Taldo (143893176).
(8) D-Erythrose 4-phosphate + D-Xylulose 5-phosphate <=> D-Fructose 6-phosphate + D-Glyceraldehyde 3-phosphate. D-Fructose 6-phosphate + D-Glyceraldehyde 3-phosphate <=> D-Erythrose 4-phosphate + D-Xylulose 5-phosphate (R01067, EC 2.2.1.1). Catalysed by transketolase: 143906322.
(9) D-Fructose 6-phosphate <=> alpha-D-Glucose 6-phosphate. alpha-D-Glucose 6-phosphate <=> D-Fructose 6-phosphate (R13199, EC 5.3.1.9). Catalysed by glucose-6-phosphate isomerase: Pgi (143901358).
(10) alpha-D-Glucose 6-phosphate <=> beta-D-Glucose 6-phosphate (R02739, EC 5.3.1.9). Catalysed by glucose-6-phosphate isomerase: Pgi.

Further reactions
* D-Fructose 6-phosphate => D-Fructose 1,6-bisphosphate. ATP + D-Fructose 6-phosphate <=> ADP + D-Fructose 1,6-bisphosphate (R00756, EC 2.7.1.11). Catalysed by 6-phosphofructokinase 1: Pfk (143900882).
* D-Fructose 1,6-bisphosphate <=> D-Glyceraldehyde 3-phosphate. D-Fructose 1,6-bisphosphate <=> Glycerone phosphate + D-Glyceraldehyde 3-phosphate (R01068, EC 4.1.2.13). Catalysed by fructose-bisphosphate aldolase, class I: Ald1 (143894073), 143894101.
* D-Ribose 5-phosphate <=> 5-Phospho-alpha-D-ribose 1-diphosphate. ATP + D-Ribose 5-phosphate <=> AMP + 5-Phospho-alpha-D-ribose 1-diphosphate (R01049, EC 2.7.6.1). Catalysed by ribose-phosphate pyrophosphokinase: Prps (143907699).
* D-Fructose 1,6-bisphosphate => D-Fructose 6-phosphate. D-Fructose 1,6-bisphosphate + H2O <=> D-Fructose 6-phosphate + Orthophosphate (R00762, EC 3.1.3.11). Catalysed by fructose-1,6-bisphosphatase I: Fbp (143907524).
* alpha-D-Glucose 6-phosphate <=> beta-D-Fructose 6-phosphate (R02740, EC 5.3.1.9). Catalysed by glucose-6-phosphate isomerase: Pgi.
* D-Glucono-1,5-lactone => D-Gluconic acid. D-Glucono-1,5-lactone + H2O <=> D-Gluconic acid (R01519, EC 3.1.1.17). Catalysed by gluconolactonase: 143908515.
* D-Ribose <=> D-Ribose 5-phosphate. ATP + D-Ribose <=> ADP + D-Ribose 5-phosphate (R01051, EC 2.7.1.15). Catalysed by ribokinase: 143903931.
* alpha-D-Ribose 1-phosphate <=> D-Ribose 5-phosphate (R01057, EC 5.4.2.2, 5.4.2.7). Catalysed by phosphoglucomutase: Pgm1 (143895854); phosphoglucomutase / phosphopentomutase: Pgm2a (143894035).
* 2-Deoxy-D-ribose 1-phosphate <=> 2-Deoxy-D-ribose 5-phosphate (R02749, EC 5.4.2.7). Catalysed by phosphoglucomutase / phosphopentomutase: Pgm2a.
* Deoxyribose <=> 2-Deoxy-D-ribose 5-phosphate. 2-Deoxy-D-ribose 5-phosphate + ADP <=> Deoxyribose + ATP (R02750, EC 2.7.1.15). Catalysed by ribokinase: 143903931.

Modules complete in this genome
* PRPP biosynthesis, ribose-5P => PRPP (M00005)
* Pentose phosphate pathway, oxidative phase, glucose-6P => ribulose-5P (M00006)
